Pathway: Bacterial chemotaxis - Paenibacillus bovis
KEGG pathway pbv02030
Organism: Paenibacillus bovis (Prokaryotes > Bacteria > Bacilli > Paenibacillus)
Derived from the reference map by orthology, which does not show that the pathway is active here.
Class: Cellular Processes > Cell motility

[Interactions and regulation (reference wiring, genes placed by orthology)]
AR543_04605 [cheA]/AR543_07825 [cheA]/AR543_11335 [cheA] activates AR543_11285 [cheY]/AR543_14210 [cheY] and AR543_11330 [cheB] by phosphorylation.
AR543_11330 [cheB] activates and inhibits AR543_00205 [mcp] group (AR543_00205 [mcp], AR543_00995 [mcp], AR543_04315 [mcp], AR543_04870 [mcp], AR543_06560 [mcp], AR543_15815 [mcp], AR543_09625 [mcp], AR543_09810 [mcp], AR543_08770 [mcp], AR543_11675 [mcp], AR543_13665 [mcp], AR543_09905 [mcp], AR543_13465 [mcp], AR543_13470 [mcp], AR543_13965 [mcp], AR543_17550 [mcp], AR543_17555 [mcp], AR543_22750 [mcp], AR543_19160 [mcp], AR543_20600 [mcp], AR543_07265 [mcp], AR543_01355 [mcp], AR543_00110 [mcp], AR543_00475 [mcp]) by demethylation.
AR543_00205 [mcp] group activates the complex of AR543_11340 [cheW]/AR543_12810 [cheW] + AR543_04605 [cheA]/AR543_07825 [cheA]/AR543_11335 [cheA].
AR543_11285 [cheY]/AR543_14210 [cheY] acts indirectly on the complex of AR543_11280 [fliN] + AR543_11275 [fliM] + AR543_11220 [fliG].
AR543_11285 [cheY]/AR543_14210 [cheY] dissociates from AR543_11345 [cheC].
AR543_11345 [cheC] binds AR543_11350 [cheD].
AR543_11350 [cheD] activates AR543_00205 [mcp] group.
The complex of AR543_11280 [fliN] + AR543_11275 [fliM] + AR543_11220 [fliG] acts indirectly on the complex of AR543_03270 [motA]/AR543_22320 [motA] + AR543_03265 [motB]/AR543_22325 [motB].
AR543_16530 [cheR]/AR543_21180 [cheR] activates and inhibits AR543_00205 [mcp] group by methylation.
AR543_20490 [cheX] inhibits AR543_11285 [cheY]/AR543_14210 [cheY] by dephosphorylation.
AR543_11280 [fliN] inhibits AR543_11285 [cheY]/AR543_14210 [cheY] by dephosphorylation.
D-Ribose activates AR543_07685 [rbsB]/AR543_06525 [rbsB]/AR543_13705 [rbsB].

[Genes]
AR543_00205: hypothetical protein [K03406]
AR543_00995: hypothetical protein [K03406]
AR543_04315: chemotaxis protein [K03406]
AR543_04870: hypothetical protein [K03406]
AR543_06560: hypothetical protein [K03406]
AR543_15815: chemotaxis protein [K03406]
AR543_09625: hypothetical protein [K03406]
AR543_09810: hypothetical protein [K03406]
AR543_08770: hypothetical protein [K03406]
AR543_11675: chemotaxis protein [K03406]
AR543_13665: hypothetical protein [K03406]
AR543_09905: hypothetical protein [K03406]
AR543_13465: hypothetical protein [K03406]
AR543_13470: hypothetical protein [K03406]
AR543_13965: chemotaxis protein [K03406]
AR543_17550: chemotaxis protein [K03406]
AR543_17555: hypothetical protein [K03406]
AR543_22750: chemotaxis protein [K03406]
AR543_19160: hypothetical protein [K03406]
AR543_20600: hypothetical protein [K03406]
AR543_07265: hypothetical protein [K03406]
AR543_01355: hypothetical protein [K03406]
AR543_00110: hypothetical protein [K03406]
AR543_00475: hypothetical protein [K03406]
AR543_07685: LacI family transcriptional regulator [K10439]
AR543_06525: D-ribose ABC transporter substrate-binding protein [K10439]
AR543_13705: sugar ABC transporter substrate-binding protein [K10439]
AR543_04605: hypothetical protein [K03407; EC 2.7.13.3]
AR543_07825: hypothetical protein [K03407; EC 2.7.13.3]
AR543_11335: chemotaxis protein CheA [K03407; EC 2.7.13.3]
AR543_11340: chemotaxis protein CheW [K03408]
AR543_12810: chemotaxis protein [K03408]
AR543_11285: two-component system response regulator [K03413]
AR543_14210: two-component system response regulator [K03413]
AR543_11345: CheY-P-specific phosphatase CheC [K03410]
AR543_20490: chemotaxis protein CheC [K03409]
AR543_11330: chemotaxis response regulator protein-glutamate methylesterase [K03412; EC 3.1.1.61, 3.5.1.44]
AR543_11350: chemotaxis protein CheD [K03411; EC 3.5.1.44]
AR543_16530: chemotaxis protein CheR [K00575; EC 2.1.1.80]
AR543_21180: chemotaxis protein CheR [K00575; EC 2.1.1.80]
AR543_11220: flagellar motor switch protein FliG [K02410]
AR543_11275: flagellar motor switch protein FliM [K02416]
AR543_11280: flagellar motor switch phosphatase FliY [K02417]
AR543_03270: flagellar motor protein MotA [K02556]
AR543_22320: flagellar motor protein MotA [K02556]
AR543_03265: flagellar motor protein MotB [K02557]
AR543_22325: flagellar motor protein [K02557]
